Polypeptide chain elongation in Caballeronia glebae

Class: Protein biosynthesis. Proteins placed by automatic annotation (unreviewed entries).

Other members. Genes: efp (AWB82_01221, A0A157ZT91)
